Phytohormone action > abscisic acid > transport
Quercus lobata, MapMan bin assignment (PLAZA 5.0)

Identifier: 11.1.4
Parent bin: Phytohormone action > abscisic acid
Child terms with annotated genes: Phytohormone action > abscisic acid > transport > abscisic acid transporter (AIT) (4)

Phytohormone action > abscisic acid > transport > abscisic acid transporter (AIT) (4):
LOC115964164, LOC115979166, QL03p065820, QL09p048132
